Organism: Avicennia marina
Source: MapMan bin assignment (PLAZA 5.0)

Genes assigned to this bin (1):
- MSTRG.20102

MapMan bin: Nucleotide metabolism > pyrimidines > catabolism > pseudouridine catabolic pathway > pseudouridine kinase (PUKI)
Identifier: 6.2.4.7.1
Parent bin: Nucleotide metabolism > pyrimidines > catabolism > pseudouridine catabolic pathway
